NAD(+) biosynthesis in Sphaerotilus natans subsp. natans DSM 6575

Class: Cofactor biosynthesis. Proteins placed by automatic annotation (unreviewed entries).

Sub-pathway: iminoaspartate from L-aspartate (oxidase route)
Step 1 of 1: L-aspartate oxidase (EC 1.4.3.16). Genes: X805_27440 (A0A059KKL6)
  L-aspartate + O2 = iminosuccinate + H2O2 [RHEA:25876]

Sub-pathway: nicotinate D-ribonucleotide from nicotinate
Step 1 of 1: nicotinate phosphoribosyltransferase (EC 6.3.4.21). Genes: pncB (X805_16590, A0A059KMZ6)
  5-phospho-alpha-D-ribose 1-diphosphate + nicotinate + ATP + H2O = nicotinate beta-D-ribonucleotide + ADP + phosphate + diphosphate [RHEA:36163]

Sub-pathway: quinolinate from L-kynurenine
Step 2 of 3: kynureninase (EC 3.7.1.3). Genes: kynU (X805_15890, A0A059KN98)
  3-hydroxy-L-kynurenine + H2O = 3-hydroxyanthranilate + L-alanine + H(+) [RHEA:25143]
  L-kynurenine + H2O = anthranilate + L-alanine + H(+) [RHEA:16813]

Sub-pathway: quinolinate from iminoaspartate
Step 1 of 1: quinolinate synthase (EC 2.5.1.72). Genes: X805_27400 (A0A059KKA4)
  iminosuccinate + dihydroxyacetone phosphate = quinolinate + phosphate + 2 H2O + H(+) [RHEA:25888]

Sub-pathway: nicotinate D-ribonucleotide from quinolinate
Step 1 of 1: nicotinate-nucleotide diphosphorylase (carboxylating) (EC 2.4.2.19). Genes: X805_05960 (A0A059KQU2)
  nicotinate beta-D-ribonucleotide + CO2 + diphosphate = quinolinate + 5-phospho-alpha-D-ribose 1-diphosphate + 2 H(+) [RHEA:12733]

Sub-pathway: deamido-NAD(+) from nicotinate D-ribonucleotide
Step 1 of 1: nicotinate-nucleotide adenylyltransferase (EC 2.7.7.18). Genes: nadD (X805_10250, A0A059KPY9)
  nicotinate beta-D-ribonucleotide + ATP + H(+) = deamido-NAD(+) + diphosphate [RHEA:22860]

Sub-pathway: NAD(+) from deamido-NAD(+) (L-Gln route)
Step 1 of 1: NAD(+) synthase (glutamine-hydrolyzing) (EC 6.3.5.1). Genes: nadE (X805_34090, A0A059KHZ3)
  deamido-NAD(+) + L-glutamine + ATP + H2O = L-glutamate + AMP + diphosphate + NAD(+) + H(+) [RHEA:24384]

Not placed at a step:
Other members. Genes: X805_05840 (A0A059KRC7)
